Glycogen biosynthesis in Crossiella cryophila

Class: Glycan biosynthesis. Proteins placed by automatic annotation (unreviewed entries).

Member: glucose-1-phosphate adenylyltransferase (EC 2.7.7.27). Genes: glgC (HNR67_000122, A0A7W7FSQ5)
  alpha-D-glucose 1-phosphate + ATP + H(+) = ADP-alpha-D-glucose + diphosphate [RHEA:12120]
Member: maltokinase (EC 2.7.1.175). Genes: HNR67_008356 (A0A7W7FZ10)
  D-maltose + ATP = alpha-maltose 1-phosphate + ADP + H(+) [RHEA:31915]
Other members. Genes: glgB (HNR67_008357, A0A7W7G0G1)
